One subsystem of EMBL GEMs Tamlana agarivorans JW 26, a genome-scale metabolic model of Tamlana agarivorans JW 26: 114 reactions and 97 genes.
The model file names no subsystems; reactions are grouped by the subsystem or pathway that their identifiers have in BiGG, VMH, KEGG or MetaCyc, so a group may be only a fragment of its pathway.

- Chorismate + L-Glutamine -> 4-amino-4-deoxychorismate + L-Glutamate in the cytosol. 4-amino-4-deoxychorismate synthase (EC 2.6.1.85), encoded by WP_067145840.1 and WP_067149827.1.
- 4-amino-4-deoxychorismate -> 4-Aminobenzoate + H+ + Pyruvate in the cytosol. 4-aminobenzoate synthase (EC 4.1.3.38), encoded by WP_067146079.1.
- 4-Aminobenzoate + 6-hydroxymethyl-dihydropterin pyrophosphate -> Dihydropteroate + Diphosphate in the cytosol. Dihydropteroate synthase (EC 2.5.1.15), encoded by WP_067151300.1.
- ATP + Dihydropteroate + L-Glutamate -> ADP + 7,8-Dihydrofolate + H+ + Phosphate in the cytosol. Dihydrofolate synthase (EC 6.3.2.17), encoded by WP_067147233.1.
- 7,8-Dihydrofolate + H+ + Nicotinamide adenine dinucleotide phosphate - reduced <-> Nicotinamide adenine dinucleotide phosphate + 5,6,7,8-Tetrahydrofolate in the cytosol. Dihydrofolate reductase (EC 1.5.1.3), encoded by WP_067144799.1.
- Glyceraldehyde 3-phosphate + H+ + Pyruvate -> CO2 + 1-deoxy-D-xylulose 5-phosphate in the cytosol. 1-deoxy-D-xylulose 5-phosphate synthase (EC 2.2.1.7), encoded by WP_067146892.1.
- 1-deoxy-D-xylulose 5-phosphate + Nicotinamide adenine dinucleotide + O-Phospho-4-hydroxy-L-threonine -> CO2 + H+ + 2 H2O + Nicotinamide adenine dinucleotide - reduced + Pyridoxine 5'-phosphate + Phosphate in the cytosol. Pyridoxine 5'-phosphate synthase, encoded by WP_067145431.1 or (WP_067145027.1 and WP_067145431.1).
- O2 + Pyridoxine 5'-phosphate -> Hydrogen peroxide + Pyridoxal 5'-phosphate in the cytosol. Pyridoxine 5'-phosphate oxidase (EC 1.4.3.5), encoded by WP_067149088.1.
- D-Alanine + Pyridoxal 5'-phosphate -> Pyridoxamine 5'-phosphate + Pyruvate in the cytosol. D-alanine transaminase, encoded by WP_067150961.1.
- H2O + O2 + Pyridoxamine 5'-phosphate -> Hydrogen peroxide + Ammonium + Pyridoxal 5'-phosphate in the cytosol. Pyridoxamine 5'-phosphate oxidase (EC 1.4.3.5), encoded by WP_067149088.1.
- L-Alanine + Pyridoxal 5'-phosphate -> Pyridoxamine 5'-phosphate + Pyruvate in the cytosol. Alanine transaminase, encoded by WP_067150961.1.
- ATP + Dehydroglycine + 1-deoxy-D-xylulose 5-phosphate + H+ + IscS with bound sulfur + Nicotinamide adenine dinucleotide phosphate - reduced -> 4-Methyl-5-(2-phosphoethyl)-thiazole + AMP + CO2 + 2 H2O + IscS sulfur acceptor protein + Nicotinamide adenine dinucleotide phosphate + Diphosphate in the cytosol. Thiazole phosphate synthesis, no gene assigned.
- 2-Methyl-4-amino-5-hydroxymethylpyrimidine diphosphate + 4-Methyl-5-(2-phosphoethyl)-thiazole + H+ -> Diphosphate + Thiamin monophosphate in the cytosol. Thiamine-phosphate diphosphorylase (EC 2.5.1.3), encoded by WP_067151725.1.
- ATP + Thiamin monophosphate -> ADP + Thiamine diphosphate in the cytosol. Thiamine-phosphate kinase (EC 2.7.4.16), encoded by WP_067144897.1.
- 2-Oxoglutarate + H+ + Thiamine diphosphate -> CO2 + Succinate semialdehyde-thiamin diphosphate anion in the cytosol. 2-oxoglutarate decarboxylase (EC 4.1.1.71), encoded by WP_067146224.1.
- Isochorismate + Succinate semialdehyde-thiamin diphosphate anion -> 2-Succinyl-6-hydroxy-2,4-cyclohexadiene-1-carboxylate + Pyruvate + Thiamine diphosphate in the cytosol. 2-succinyl-6-hydroxy-2,4-cyclohexadiene 1-carboxylate synthase, encoded by WP_067146224.1.
- 2-Succinyl-6-hydroxy-2,4-cyclohexadiene-1-carboxylate -> H2O + O-Succinylbenzoate in the cytosol. O-succinylbenzoate-CoA synthase (EC 4.2.1.113), no gene assigned.
- ATP + Coenzyme A + O-Succinylbenzoate -> AMP + Diphosphate + O-Succinylbenzoyl-CoA in the cytosol. O-succinylbenzoate-CoA ligase (EC 6.2.1.26), encoded by WP_067148193.1.
- O-Succinylbenzoyl-CoA -> Coenzyme A + 1,4-Dihydroxy-2-naphthoate in the cytosol. Naphthoate synthase (EC 4.1.3.36), encoded by WP_067148177.1.
- 1,4-Dihydroxy-2-naphthoate + All-trans-Octaprenyl diphosphate -> 2-Demethylmenaquinone 8 + CO2 + H+ + Diphosphate in the cytosol. 1,4-dihydroxy-2-naphthoate octaprenyltransferase, encoded by WP_067148180.1.
- 1,4-Dihydroxy-2-naphthoate + H+ + All-trans-Octaprenyl diphosphate -> 2-Demethylmenaquinol 8 + CO2 + Diphosphate in the cytosol. 1,4-dihydroxy-2-naphthoate octaprenyltransferase (EC 2.5.1.74), encoded by WP_067148180.1.
- 2-Demethylmenaquinol 8 + S-Adenosyl-L-methionine -> S-Adenosyl-L-homocysteine + H+ + Menaquinol 8 in the cytosol. S-adenosylmethione:2-demthylmenaquinole methyltransferase (menaquinone 8) (EC 2.1.1.163), encoded by WP_067147207.1 or WP_067149919.1.
- L-Cysteine + IscS sulfur acceptor protein -> L-Alanine + IscS with bound sulfur in the cytosol. ISC Cysteine desulfuration, encoded by WP_067146349.1.
- ATP + L-Cysteine + L-Glutamate -> ADP + Gamma-L-Glutamyl-L-cysteine + H+ + Phosphate in the cytosol. Gamma-glutamylcysteine synthetase (EC 6.3.2.2), no gene assigned.
- ATP + Gamma-L-Glutamyl-L-cysteine + Glycine -> ADP + Reduced glutathione + H+ + Phosphate in the cytosol. Glutathione synthetase (EC 6.3.2.3), encoded by WP_067148028.1.
- Formaldehyde + Reduced glutathione <-> Hydroxymethylglutathione in the cytosol. Formaldehyde glutathione ligase (spontaneous) (EC 4.4.1.22), spontaneous (no gene).
- Hydroxymethylglutathione + Nicotinamide adenine dinucleotide <-> S-Formylglutathione + H+ + Nicotinamide adenine dinucleotide - reduced in the cytosol. Formaldehyde dehydrogenase (EC 1.1.1, 1.1.1.284), encoded by WP_067146506.1.
- S-Formylglutathione + H2O -> Formate + Reduced glutathione + H+ in the cytosol. S-Formylglutathione hydralase (EC 3.1.2.12), encoded by WP_067146504.1.
- Oxidized glutathione + H+ + Nicotinamide adenine dinucleotide phosphate - reduced <-> 2 Reduced glutathione + Nicotinamide adenine dinucleotide phosphate in the cytosol. Glutathione oxidoreductase (EC 1.8.1.7), encoded by WP_067151230.1.
- ATP + L-Glutamate + TRNA (Glu) -> AMP + L-Glutamyl-tRNA(Glu) + Diphosphate in the cytosol. Glutamyl-tRNA synthetase (EC 6.1.1.24), encoded by WP_067145506.1.
- L-Glutamyl-tRNA(Glu) + H+ + Nicotinamide adenine dinucleotide phosphate - reduced -> L-Glutamate 1-semialdehyde + Nicotinamide adenine dinucleotide phosphate + TRNA (Glu) in the cytosol. Glutamyl-tRNA reductase (EC 1.2.1.70), encoded by WP_067146806.1.
- L-Glutamate 1-semialdehyde <-> 5-Amino-4-oxopentanoate in the cytosol. Glutamate-1-semialdehyde aminotransferase (EC 5.4.3.8), encoded by WP_067151127.1.
- 2 5-Amino-4-oxopentanoate -> H+ + 2 H2O + Porphobilinogen in the cytosol. Porphobilinogen synthase (EC 4.2.1.24), encoded by WP_067146790.1.
- H2O + 4 Porphobilinogen -> Hydroxymethylbilane + 4 Ammonium in the cytosol. Hydroxymethylbilane synthase (EC 4.3.1.8), encoded by WP_067146804.1.
- Hydroxymethylbilane -> H2O + Uroporphyrinogen III in the cytosol. Uroporphyrinogen-III synthase (EC 4.2.1.75), encoded by WP_067144739.1.
- 2 S-Adenosyl-L-methionine + Uroporphyrinogen III -> 2 S-Adenosyl-L-homocysteine + Dihydrosirohydrochlorin + H+ in the cytosol. Uroporphyrinogen methyltransferase (EC 2.1.1.107), encoded by WP_067144738.1 or WP_067144739.1.
- Dihydrosirohydrochlorin + Nicotinamide adenine dinucleotide -> H+ + Nicotinamide adenine dinucleotide - reduced + Sirohydrochlorin in the cytosol. Sirohydrochlorin dehydrogenase (NAD) (EC 1.3.1.76), encoded by WP_067144738.1 or WP_067144739.1.
- Fe2+ + Sirohydrochlorin -> 3 H+ + Siroheme in the cytosol. Sirohydrochlorin ferrochelatase (EC 4.99.1.4), encoded by WP_067144738.1 or WP_067144739.1.
- 4 H+ + Uroporphyrinogen III -> 4 CO2 + Coproporphyrinogen III in the cytosol. Uroporphyrinogen decarboxylase (uroporphyrinogen III) (EC 4.1.1.37), encoded by WP_067146802.1.
- Coproporphyrinogen III + 2 H+ + O2 -> 2 CO2 + 2 H2O + Protoporphyrinogen IX in the cytosol. Coproporphyrinogen oxidase (O2 required) (EC 1.3.3.3), encoded by WP_067146796.1 or WP_067147109.1.
- 1.5 O2 + Protoporphyrinogen IX -> 3 H2O + Protoporphyrin in the cytosol. Protoporphyrinogen oxidase (aerobic) (EC 1.3.3.4), encoded by WP_067146547.1 or WP_067146820.1.
- Fe2+ + Protoporphyrin -> 2 H+ + Protoheme in the cytosol. Ferrochelatase (EC 4.99.1.1), encoded by WP_067146812.1.
- Farnesyl diphosphate + H2O + Protoheme -> Heme O + Diphosphate in the cytosol. Heme O synthase (EC 2.5.1.-), encoded by WP_067145053.1.
- 2 S-Adenosyl-L-methionine + Coproporphyrinogen III -> 2 CO2 + 2 5'-Deoxyadenosine + 2 L-Methionine + Protoporphyrinogen IX in the cytosol. Oxygen Independent coproporphyrinogen-III oxidase (EC 1.3.99.22), encoded by WP_067149737.1.
- 5'-Deoxyadenosine + H2O -> 5'-deoxyribose + Adenine in the cytosol. 5'-deoxyadenosine nuclosidase, no gene assigned.
- L-Glutamate + 2-Oxo-3-hydroxy-4-phosphobutanoate <-> 2-Oxoglutarate + O-Phospho-4-hydroxy-L-threonine in the cytosol. O-Phospho-4-hydroxy-L-threonine:2-oxoglutarate aminotransferase (EC 2.6.1.52), no gene assigned.
- H2O + O-Phospho-4-hydroxy-L-threonine -> 4-Hydroxy-L-threonine + Phosphate in the cytosol. 4-Hydroxy-L-threonine synthase (EC 4.2.3.1), encoded by WP_067149177.1.
- 4-Hydroxy-L-threonine + ATP -> ADP + H+ + O-Phospho-4-hydroxy-L-threonine in the cytosol. 4-Hydroxy-L-threonine kinase (EC 2.7.1), encoded by WP_067149421.1.
- 5-amino-1-(5-phospho-D-ribosyl)imidazole + H2O -> 4-Amino-2-methyl-5-phosphomethylpyrimidine + 2 Formate + 4 H+ in the cytosol. 4-amino-2-methyl-5-phosphomethylpyrimidine synthetase, encoded by WP_067151733.1.
- 4-Amino-2-methyl-5-phosphomethylpyrimidine + ATP -> 2-Methyl-4-amino-5-hydroxymethylpyrimidine diphosphate + ADP in the cytosol. Phosphomethylpyrimidine kinase (EC 2.7.4.7), encoded by WP_067151727.1.
- 5-amino-1-(5-phospho-D-ribosyl)imidazole + H2O + Nicotinamide adenine dinucleotide -> 4-Amino-2-methyl-5-phosphomethylpyrimidine + 2 Formate + 3 H+ + Nicotinamide adenine dinucleotide - reduced in the cytosol. 4-amino-2-methyl-5-phosphomethylpyrimidine synthetase, encoded by WP_067151733.1.
- L-Aspartate + H+ -> Beta-Alanine + CO2 in the cytosol. Aspartate 1-decarboxylase (EC 4.1.1.15), encoded by WP_067144943.1 or WP_067145894.1.
- Beta-Alanine + ATP + (R)-Pantoate -> AMP + H+ + (R)-Pantothenate + Diphosphate in the cytosol. Pantothenate synthase (EC 6.3.2.1), encoded by WP_067144944.1.
- ATP + (R)-Pantothenate -> D-4'-Phosphopantothenate + ADP + H+ in the cytosol. Pantothenate kinase (EC 2.7.1.33), encoded by WP_067150213.1 or WP_067150401.1.
- L-Aspartate + Ubiquinone-8 -> H+ + Iminoaspartate + Ubiquinol-8 in the cytosol. L-aspartate oxidase, encoded by WP_084399430.1.
- Dihydroxyacetone phosphate + Iminoaspartate -> 2 H2O + Phosphate + Quinolinate in the cytosol. Quinolinate synthase (EC 2.5.1.72), encoded by WP_067144975.1.
- 2 H+ + 5-Phospho-alpha-D-ribose 1-diphosphate + Quinolinate -> CO2 + Nicotinate D-ribonucleotide + Diphosphate in the cytosol. Nicotinate-nucleotide diphosphorylase (carboxylating) (EC 2.4.2.19), encoded by WP_067145710.1.
- L-Aspartate + Menaquinone 8 -> H+ + Iminoaspartate + Menaquinol 8 in the cytosol. L-aspartate oxidase, encoded by WP_084399430.1.
- L-Aspartate + Fumarate -> H+ + Iminoaspartate + Succinate in the cytosol. L-aspartate oxidase (EC 1.5.99), encoded by WP_084399430.1.
- L-Aspartate + O2 -> H+ + Hydrogen peroxide + Iminoaspartate in the cytosol. L-aspartate oxidase (EC 1.4.3.16), encoded by WP_084399430.1.
- L-Cysteine + Dethiobiotin -> L-Alanine + Biotin + 2 H+ in the cytosol. Biotin synthase (ala-L producing), encoded by WP_067145204.1.
- Dethiobiotin + 2 Sulfur <-> Biotin + Hydrogen sulfide in the cytosol. Biotin synthase (EC 2.8.1.6), no gene assigned.
- S-Adenosyl-L-methionine + Dethiobiotin + Sulfur -> Biotin + 5'-Deoxyadenosine + H+ + L-Methionine in the cytosol. Biotin synthase (EC 2.8.1.6), encoded by WP_067145204.1.
- Chorismate -> 4-Hydroxybenzoate + Pyruvate in the cytosol. Chorismate pyruvate lyase (EC 4.1.3.40), encoded by WP_067149827.1.
- D-Ribulose 5-phosphate -> 3,4-dihydroxy-2-butanone 4-phosphate + Formate + H+ in the cytosol. 3,4-Dihydroxy-2-butanone-4-phosphate synthase (EC 4.1.99.12), encoded by WP_067146555.1.
- 4-(1-D-Ribitylamino)-5-aminouracil + 3,4-dihydroxy-2-butanone 4-phosphate -> 6,7-Dimethyl-8-(1-D-ribityl)lumazine + 2 H2O + Phosphate in the cytosol. Riboflavin synthase (EC 2.5.1.78), encoded by WP_067145433.1 or WP_067150448.1 or (WP_067145433.1 and WP_067150448.1).
- 2 6,7-Dimethyl-8-(1-D-ribityl)lumazine -> 4-(1-D-Ribitylamino)-5-aminouracil + Riboflavin in the cytosol. Riboflavin synthase (EC 2.5.1.9), encoded by WP_067150448.1 or (WP_067145433.1 and WP_067150448.1).
- H+ + Nicotinamide adenine dinucleotide - reduced + Riboflavin -> Nicotinamide adenine dinucleotide + Reduced riboflavin in the cytosol. Flavin reductase (NAD) (EC 1.5.1.41), encoded by WP_067150353.1.
- ATP + Riboflavin -> ADP + FMN + H+ in the cytosol. Riboflavin kinase (EC 2.7.1.26), encoded by WP_067145004.1.
- ATP + FMN + H+ -> Flavin adenine dinucleotide oxidized + Diphosphate in the cytosol. FMN adenylyltransferase (EC 2.7.7.2), encoded by WP_067145004.1.
- D-Erythrose 4-phosphate + H2O + Nicotinamide adenine dinucleotide <-> 4-Phospho-D-erythronate + 2 H+ + Nicotinamide adenine dinucleotide - reduced in the cytosol. Erythrose 4-phosphate dehydrogenase (EC 1.2.1.72), encoded by WP_067147951.1 or WP_067149633.1.
- 4-Phospho-D-erythronate + Nicotinamide adenine dinucleotide <-> H+ + Nicotinamide adenine dinucleotide - reduced + 2-Oxo-3-hydroxy-4-phosphobutanoate in the cytosol. Erythronate 4-phosphate (4per) dehydrogenase (EC 1.1.1.290), encoded by WP_067144993.1.
- ATP + GDP -> AMP + H+ + Guanosine 3',5'-bis(diphosphate) in the cytosol. GDP diphosphokinase (EC 2.7.6.5), encoded by WP_067145700.1.
- H2O + Guanosine 3',5'-bis(diphosphate) -> GDP + Diphosphate in the cytosol. Guanosine-3',5'-bis(diphosphate) 3'-diphosphatase (EC 3.1.7.2), encoded by WP_067145924.1.
- Reduced glutathione + H2O -> Cys-Gly + L-Glutamate in the periplasm. Glutathione hydralase (periplasmic) (EC 3.4.19, 3.4.19.13), encoded by WP_067149049.1.
- GTP + H2O -> 2-Amino-4-hydroxy-6-(erythro-1,2,3-trihydroxypropyl)dihydropteridine triphosphate + Formate + H+ in the cytosol. GTP cyclohydrolase I (EC 3.5.4.16), encoded by WP_067145775.1 or WP_067147893.1 or WP_067148646.1.
- 2-Amino-4-hydroxy-6-(erythro-1,2,3-trihydroxypropyl)dihydropteridine triphosphate + H2O -> Dihydroneopterin monophosphate + H+ + Diphosphate in the cytosol. Dihydroneopterin triphosphate pyrophosphatase (EC 3.6.1.67), encoded by WP_067150145.1 or WP_067150623.1.
- Dihydroneopterin monophosphate + H2O -> Dihydroneopterin + Phosphate in the cytosol. Dihydroneopterin monophosphate dephosphorylase (EC 3.6.1.-), encoded by WP_067150145.1 or WP_067150623.1 or WP_084399586.1.
- Dihydroneopterin <-> 6-hydroxymethyl dihydropterin + Glycolaldehyde in the cytosol. Dihydroneopterin aldolase reversible (EC 4.1.2.25), encoded by WP_067147140.1.
- 6-hydroxymethyl dihydropterin + ATP -> 6-hydroxymethyl-dihydropterin pyrophosphate + AMP + H+ in the cytosol. 6-hydroxymethyl-dihydropterin pyrophosphokinase (EC 2.7.6.3), no gene assigned.
- GTP + 3 H2O -> 2,5-Diamino-6-(ribosylamino)-4-(3H)-pyrimidinone 5'-phosphate + Formate + 2 H+ + Diphosphate in the cytosol. GTP cyclohydrolase II (25drapp) (EC 3.5.4.25), encoded by WP_067146555.1.
- 2,5-Diamino-6-(ribosylamino)-4-(3H)-pyrimidinone 5'-phosphate + H+ + H2O -> 5-Amino-6-(5'-phosphoribosylamino)uracil + Ammonium in the cytosol. Diaminohydroxyphosphoribosylaminopryrimidine deaminase (25drapp) (EC 3.5.4.26), no gene assigned.
- 5-Amino-6-(5'-phosphoribosylamino)uracil + H+ + Nicotinamide adenine dinucleotide phosphate - reduced -> 5-Amino-6-(5'-phosphoribitylamino)uracil + Nicotinamide adenine dinucleotide phosphate in the cytosol. 5-amino-6-(5-phosphoribosylamino)uracil reductase (EC 1.1.1.193), encoded by WP_084399460.1 or (WP_067145433.1 and WP_067150448.1).
- 5-Amino-6-(5'-phosphoribitylamino)uracil + H2O -> 4-(1-D-Ribitylamino)-5-aminouracil + Phosphate in the cytosol. Pyrimidine phosphatase (EC 3.1.3.-), encoded by WP_067145433.1 and WP_067150448.1.
- ATP + GTP -> AMP + Guanosine 3'-diphosphate 5'-triphosphate + H+ in the cytosol. GTP diphosphokinase (EC 2.7.6.5), encoded by WP_067145700.1.
- Guanosine 3'-diphosphate 5'-triphosphate + H2O -> GTP + Diphosphate in the cytosol. Guanosine 3'-diphosphate 5'-triphosphate 3'-diphosphatase (EC 3.1.7.2), encoded by WP_067145924.1.
- 4-Amino-5-hydroxymethyl-2-methylpyrimidine + ATP -> 4-Amino-2-methyl-5-phosphomethylpyrimidine + ADP + H+ in the cytosol. Hydroxymethylpyrimidine kinase (ATP) (EC 2.7.1.49), encoded by WP_067151727.1.
- Chorismate <-> Isochorismate in the cytosol. Isochorismate synthase (EC 5.4.4.2), encoded by WP_067146222.1.
- Isopentenyl diphosphate <-> Dimethylallyl diphosphate in the cytosol. Isopentenyl-diphosphate D-isomerase (EC 5.3.3.2), encoded by WP_067147764.1 or WP_067148762.1.
- Dimethylallyl diphosphate + Isopentenyl diphosphate -> Geranyl diphosphate + Diphosphate in the cytosol. Dimethylallyltranstransferase (EC 2.5.1.1), encoded by WP_067144676.1 or WP_067146919.1.
- Geranyl diphosphate + Isopentenyl diphosphate -> Farnesyl diphosphate + Diphosphate in the cytosol. Geranyltranstransferase (EC 2.5.1.10), encoded by WP_067144676.1 or WP_067146919.1.
- Farnesyl diphosphate + 5 Isopentenyl diphosphate -> All-trans-Octaprenyl diphosphate + 5 Diphosphate in the cytosol. Octaprenyl pyrophosphate synthase (EC 2.5.1.90), encoded by WP_067144676.1.
- Farnesyl diphosphate + 8 Isopentenyl diphosphate -> 8 Diphosphate + Undecaprenyl diphosphate in the cytosol. Undecaprenyl diphosphate synthase (EC 2.5.1, 2.5.1.31, 2.5.1.), encoded by WP_067145031.1.
- H+ + Octanoyl-ACP (n-C8:0ACP) -> Acyl carrier protein + Octanoate (protein bound) in the cytosol. Lipoyl(octanoyl) transferase, encoded by WP_067151106.1.
- [4Fe-4S] iron-sulfur cluster + 2 S-Adenosyl-L-methionine + H+ + Nicotinamide adenine dinucleotide + Octanoate (protein bound) -> [2Fe-2S] iron-sulfur cluster + 2 5'-Deoxyadenosine + 2 Fe2+ + Lipoate (protein bound) + 2 L-Methionine + Nicotinamide adenine dinucleotide - reduced in the cytosol. Lipoate synthase, encoded by WP_067149635.1.
- [2Fe-2S] iron-sulfur cluster + S-Adenosyl-L-methionine + Dethiobiotin -> [2Fe-1S] desulfurated iron-sulfur cluster + Biotin + 5'-Deoxyadenosine + H+ + L-Methionine in the cytosol. Biotin synthase, encoded by WP_067145204.1.
- [2Fe-1S] desulfurated iron-sulfur cluster + ATP + H2O + SufBCD scaffold complex + SufSE with bound sulfur -> ADP + 5 H+ + Phosphate + SufBCD with bound [2Fe-2S] cluster + SufSE sulfur acceptor complex in the cytosol. SUF [2Fe-2S] regeneration, encoded by WP_067144902.1 and WP_067144904.1 and WP_067144906.1 and WP_067144907.1 and WP_067144909.1.
- ATP + Flavin adenine dinucleotide reduced + 2 Fe2+ + H2O + SufBCD with bound [2Fe-2S] cluster + 2 SufSE with bound sulfur -> ADP + Flavin adenine dinucleotide oxidized + 7 H+ + Phosphate + SufBCD with two bound [2Fe-2S] clusters + 2 SufSE sulfur acceptor complex in the cytosol. SUF [2Fe-2S] Synthesis II, no gene assigned.
- Flavin adenine dinucleotide reduced + 2 H+ + SufBCD with two bound [2Fe-2S] clusters -> Flavin adenine dinucleotide oxidized + SufBCD with bound [4Fe-4S] cluster in the cytosol. SUF [4Fe-4S] Reduction, encoded by WP_067144902.1 and WP_067144904.1 and WP_067144906.1.
- 4 H+ + SufBCD with bound [4Fe-4S] cluster -> [4Fe-4S] iron-sulfur cluster + SufBCD scaffold complex in the cytosol. SUF [4Fe-4S] Transfer, no gene assigned.
- 2 [4Fe-4S] iron-sulfur cluster + 2 H+ + Hydrogen peroxide -> 2 [3Fe-4S] damaged iron-sulfur cluster + 2 Fe3+ + 2 H2O in the cytosol. Iron-sulfur cluster damage (peroxide, spontaneous), spontaneous (no gene).
- [3Fe-4S] damaged iron-sulfur cluster + Fe2+ -> [4Fe-4S] iron-sulfur cluster in the cytosol. Iron-sulfur cluster repair, encoded by WP_067146925.1.
- L-Cysteine + SufSE sulfur acceptor complex -> L-Alanine + SufSE with bound sulfur in the cytosol. SUF Cysteine desulfuration, encoded by WP_067144907.1 and WP_067144909.1.
- 3-Methyl-2-oxobutanoate + H2O + 5,10-Methylenetetrahydrofolate -> 2-Dehydropantoate + 5,6,7,8-Tetrahydrofolate in the cytosol. 3-methyl-2-oxobutanoate hydroxymethyltransferase (EC 2.1.2.11), encoded by WP_067146292.1.
- 2-Dehydropantoate + H+ + Nicotinamide adenine dinucleotide phosphate - reduced -> Nicotinamide adenine dinucleotide phosphate + (R)-Pantoate in the cytosol. 2-dehydropantoate 2-reductase (EC 1.1.1.169), encoded by WP_067144784.1.
- H2O + Nicotinamide adenine dinucleotide -> AMP + 2 H+ + NMN in the cytosol. NAD diphosphatase (EC 3.6.1.9), encoded by WP_067146095.1.
- ATP + H+ + NMN -> Nicotinamide adenine dinucleotide + Diphosphate in the cytosol. Nicotinamide-nucleotide adenylyltransferase (EC 2.7.7.18), encoded by WP_067144858.1 or WP_067145014.1.
- ATP + Nicotinamide adenine dinucleotide -> ADP + H+ + Nicotinamide adenine dinucleotide phosphate in the cytosol. NAD kinase (EC 2.7.1.23), encoded by WP_067145029.1.
- ATP + Deamino-NAD+ + Ammonium -> AMP + H+ + Nicotinamide adenine dinucleotide + Diphosphate in the cytosol. NAD synthase (nh3) (EC 6.3.1.5), encoded by WP_067144663.1.
- N-((R)-4-Phosphopantothenoyl)-L-cysteine + H+ -> CO2 + Pantetheine 4'-phosphate in the cytosol. Phosphopantothenoylcysteine decarboxylase (EC 4.1.1.36), encoded by WP_067146108.1.
- ATP + H+ + Pantetheine 4'-phosphate -> Dephospho-CoA + Diphosphate in the cytosol. Pantetheine-phosphate adenylyltransferase (EC 2.7.7.3), encoded by WP_067149682.1.
- ATP + Dephospho-CoA -> ADP + Coenzyme A + H+ in the cytosol. Dephospho-CoA kinase (EC 2.7.1.24), encoded by WP_067146120.1.
- ATP + N Ribosylnicotinamide C11H15N2O5 -> ADP + H+ + NMN in the cytosol. Ribosylnicotinamide kinase (EC 2.7.1.22), encoded by WP_067144858.1 or WP_084399711.1.
- S-Adenosyl-L-methionine + Nicotinamide adenine dinucleotide phosphate - reduced + L-Tyrosine -> P-Cresol + 5'-Deoxyadenosine + Dehydroglycine + H+ + L-Methionine + Nicotinamide adenine dinucleotide phosphate in the cytosol. Tyrosine lyase (EC 4.1.99.19), encoded by WP_067151722.1.

Subsystem: Cofactor and Prosthetic Group Biosynthesis